Secondary metabolism > terpenoids > mevalonate pathway
Utricularia gibba, MapMan bin assignment (PLAZA 5.0)

Identifier: 9.1.1
Parent bin: Secondary metabolism > terpenoids
Child terms with annotated genes: Secondary metabolism > terpenoids > mevalonate pathway > acetyl-CoA C-acyltransferase (3); Secondary metabolism > terpenoids > mevalonate pathway > 3-hydroxy-3-methylglutaryl-CoA synthase (2); Secondary metabolism > terpenoids > mevalonate pathway > 3-hydroxy-3-methylglutaryl-CoA reductase (1); Secondary metabolism > terpenoids > mevalonate pathway > mevalonate kinase (1); Secondary metabolism > terpenoids > mevalonate pathway > phosphomevalonate kinase (1); Secondary metabolism > terpenoids > mevalonate pathway > mevalonate diphosphate decarboxylase (1); Secondary metabolism > terpenoids > mevalonate pathway > isopentenyl diphosphate isomerase (2)

Secondary metabolism > terpenoids > mevalonate pathway > acetyl-CoA C-acyltransferase (3):
- unitig_746.g26646
- unitig_748.g7909
- unitig_899.g15342

Secondary metabolism > terpenoids > mevalonate pathway > 3-hydroxy-3-methylglutaryl-CoA synthase (2):
- unitig_8.g3900
- unitig_22.g5478

Secondary metabolism > terpenoids > mevalonate pathway > 3-hydroxy-3-methylglutaryl-CoA reductase (1):
- unitig_578.g16096

Secondary metabolism > terpenoids > mevalonate pathway > mevalonate kinase (1):
- unitig_0.g2376

Secondary metabolism > terpenoids > mevalonate pathway > phosphomevalonate kinase (1):
- unitig_748.g7408

Secondary metabolism > terpenoids > mevalonate pathway > mevalonate diphosphate decarboxylase (1):
unitig_736.g22527

Secondary metabolism > terpenoids > mevalonate pathway > isopentenyl diphosphate isomerase (2):
unitig_26.g8931, unitig_61.g26276
